# RNA processing > RNA export > TREX-2 ribonucleoparticle (RNP) trafficking complex

Organism: Oryza sativa Japonica Group
Source: MapMan bin assignment (MapMan store resource 541)

RNA processing > RNA export > TREX-2 ribonucleoparticle (RNP) trafficking complex > scaffold component GANP/SAC3 (4):
- LOC107278765 (SAC3 family protein B)
- LOC4332850 (SAC3 family protein C)
- LOC4327459 (SAC3 family protein A)
- LOC9270017 (SAC3 family protein A)

RNA processing > RNA export > TREX-2 ribonucleoparticle (RNP) trafficking complex > component PCID2/Thp1 (1):
- LOC4346949 (enhanced ethylene response protein 5)

RNA processing > RNA export > TREX-2 ribonucleoparticle (RNP) trafficking complex > centrin component CEN1/2 (1):
- LOC4348517 (probable calcium-binding protein CML8)

RNA processing > RNA export > TREX-2 ribonucleoparticle (RNP) trafficking complex > regulatory component DSS1/Sem1 (1):
- LOC4325173 (protein DELETION OF SUV3 SUPPRESSOR 1(I))

Identifier: 16.3.3
Parent bin: RNA processing > RNA export
Child terms with annotated genes: RNA processing > RNA export > TREX-2 ribonucleoparticle (RNP) trafficking complex > scaffold component GANP/SAC3 (4); RNA processing > RNA export > TREX-2 ribonucleoparticle (RNP) trafficking complex > component PCID2/Thp1 (1); RNA processing > RNA export > TREX-2 ribonucleoparticle (RNP) trafficking complex > centrin component CEN1/2 (1); RNA processing > RNA export > TREX-2 ribonucleoparticle (RNP) trafficking complex > regulatory component DSS1/Sem1 (1)
